Organism: Brassica oleracea
Source: MapMan bin assignment (PLAZA 5.0) (part 2 of 2)

Transcription factor (9):
BolC4t22314H, BolC4t28702H, BolC5t30656H, BolC6t40100H, BolC7t40990H, BolC7t42803H, BolC8t49678H, BolC9t54228H, BolC9t56363H

Transcription factor (10):
BolC6t38974H BolC2t08434H BolC8t48342H BolC4t26730H BolC8t48338H BolC8t51652H BolC9t59556H BolC6t39142H BolC5t33692H BolC9t53881H

Transcription factor (6):
BolC1t04237H, BolC3t17447H, BolC3t17448H, BolC4t27116H, BolC5t32947H, BolC8t51413H

Transcription factor (21):
BolC4t25978H, BolC4t26529H, BolC4t28017H, BolC7t44577H, BolC1t03848H, BolC9t53480H, BolC7t45896H, BolC6t37138H, BolC6t37137H, BolC5t34893H, BolC4t25817H, BolC5t29712H, BolC1t05721H, BolC8t47645H, BolC1t00170H, BolC1t01995H, BolC9t54934H, BolC4t24311H, BolC4t25976H, BolC7t42029H, BolC6t36966H

Transcription factor (10):
BolC3t13155H, BolC2t07191H, BolC3t13720H, BolC9t59283H, BolC9t58308H, BolC2t11073H, BolC7t43779H, BolC2t08313H, BolC1t03389H, BolC2t06519H

Homeobox transcription factor superfamily (212):
BolC8t49522H, BolC9t54306H, BolC2t06984H, BolC2t06843H, BolC5t31679H, BolC5t30423H, BolC1t05836H, BolC3t17980H, BolC3t21210H, BolC5t35151H, BolC4t28634H, BolC9t58216H, BolC9t53340H, BolC9t59748H, BolC3t12638H, BolC1t02439H, BolC1t01446H, BolC1t00138H, BolC1t02032H, BolC9t53180H, BolC2t08824H, BolC9t54495H, BolC4t26741H, BolC7t43731H, BolC2t12474H,
BolC8t47518H, BolC1t00328H, BolC3t21370H, BolC3t20992H, BolC4t27864H, BolC3t19243H, BolC8t49605H, BolC5t35126H, BolC3t20244H, BolC9t60176H, BolC8t51256H, BolC9t56097H, BolC7t46680H, BolC8t51546H, BolC2t11033H, BolC9t53190H, BolC4t23089H, BolC7t45119H, BolC1t00215H, BolC3t18336H, BolC7t46497H, BolC4t28011H, BolC9t53582H, BolC5t30962H, BolC6t39415H,
BolC8t51852H, BolC9t59037H, BolC2t06685H, BolC9t59870H, BolC2t12544H, BolC8t49902H, BolC3t18323H, BolC4t28311H, BolC6t35828H, BolC4t26791H, BolC5t30330H, BolC8t50228H, BolC7t43572H, BolC8t49827H, BolC9t57043H, BolC1t01530H, BolC5t31090H, BolC2t06214H, BolC3t20989H, BolC2t12467H, BolC4t22215H, BolC4t26437H, BolC6t38383H, BolC4t28720H, BolC5t29125H,
BolC1t05942H, BolC1t00904H, BolC7t42825H, BolC7t44307H, BolC1t01926H, BolC5t34988H, BolC8t52127H, BolC1t00686H, BolC2t08753H, BolC6t39561H, BolC4t26083H, BolC8t52716H, BolC1t00549H, BolC6t38708H, BolC9t54808H, BolC2t06116H, BolC1t00552H, BolC7t45386H, BolC3t20230H, BolC2t10738H, BolC7t45636H, BolC6t38045H, BolC3t18144H, BolC4t26207H, BolC7t40821H,
BolC9t53950H, BolC1t02521H, BolC9t54057H, BolC5t32719H, BolC9t58824H, BolC4t22994H, BolC7t46355H, BolC2t12032H, BolC5t33563H, BolC2t07904H, BolC4t22803H, BolC3t20111H, BolC7t43041H, BolC3t16178H, BolC3t17224H, BolC1t00110H, BolC9t55877H, BolC4t24455H, BolC1t00592H, BolC6t37176H, BolC2t06806H, BolC6t38394H, BolC5t32354H, BolC6t39794H, BolC6t39954H,
BolC7t44303H, BolC9t58035H, BolC3t13295H, BolC3t15960H, BolC3t13065H, BolC4t22870H, BolC3t14594H, BolC7t40911H, BolC2t10009H, BolC1t05818H, BolC4t23279H, BolC8t52104H, BolC7t46549H, BolC6t39430H, BolC9t52990H, BolC2t09940H, BolC7t46614H, BolC9t54286H, BolC1t00227H, BolC9t56138H, BolC8t51636H, BolC7t46388H, BolC2t09287H, BolC2t11151H, BolC4t26868H,
BolC6t37469H, BolC3t20317H, BolC9t59032H, BolC3t18427H, BolC1t00574H, BolC9t54257H, BolC9t59383H, BolC8t51131H, BolC6t38434H, BolC3t12868H, BolC6t38520H, BolC6t39908H, BolC9t54887H, BolC6t37100H, BolC2t08655H, BolC6t39977H, BolC5t35023H, BolC3t15488H, BolC3t20986H, BolC9t53341H, BolC5t30521H, BolC7t44791H, BolC5t29978H, BolC4t21780H, BolC9t55769H,
BolC9t60047H, BolC1t05959H, BolC1t04430H, BolC6t37887H, BolC7t41144H, BolC6t39978H, BolC2t07868H, BolC8t52722H, BolC3t15694H, BolC2t06440H, BolC4t27976H, BolC9t58772H, BolC9t55431H, BolC4t27299H, BolC2t07228H, BolC2t09273H, BolC2t11358H, BolC3t12727H, BolC1t04949H, BolC8t48584H, BolC2t06035H, BolC8t48515H, BolC8t49460H, BolC5t33278H, BolC9t55830H,
BolC8t52076H, BolC5t34348H, BolC6t38771H, BolC7t43647H, BolC4t22289H, BolC3t21078H, BolC4t27659H, BolC2t08729H, BolC3t14723H, BolC3t20651H, BolC4t24635H, BolC3t20147H

Transcription factor (318):
BolC1t00131H, BolC1t00188H, BolC1t00283H, BolC1t00415H, BolC1t00471H, BolC1t00783H, BolC1t00847H, BolC1t00878H, BolC1t00906H, BolC1t00997H, BolC1t01027H, BolC1t01134H, BolC1t01154H, BolC1t01430H, BolC1t01477H, BolC1t01478H, BolC1t02016H, BolC1t02591H, BolC1t02614H, BolC1t02744H, BolC1t02935H, BolC1t03209H, BolC1t03829H, BolC1t03911H, BolC1t03950H,
BolC1t04033H, BolC1t04320H, BolC1t04394H, BolC1t04432H, BolC1t04685H, BolC1t05601H, BolC1t05638H, BolC1t05666H, BolC1t05671H, BolC2t06021H, BolC2t06366H, BolC2t06688H, BolC2t07488H, BolC2t07576H, BolC2t07605H, BolC2t07780H, BolC2t07998H, BolC2t08020H, BolC2t08153H, BolC2t08333H, BolC2t08539H, BolC2t08626H, BolC2t08639H, BolC2t08807H, BolC2t08933H,
BolC2t09004H, BolC2t09172H, BolC2t09176H, BolC2t09937H, BolC2t11168H, BolC2t11211H, BolC2t11316H, BolC2t11402H, BolC2t11561H, BolC2t11727H, BolC2t12157H, BolC2t12399H, BolC2t12468H, BolC2t12489H, BolC2t12527H, BolC3t12742H, BolC3t13296H, BolC3t13906H, BolC3t13954H, BolC3t14106H, BolC3t14194H, BolC3t14324H, BolC3t14472H, BolC3t14654H, BolC3t15066H,
BolC3t15124H, BolC3t15210H, BolC3t15217H, BolC3t15226H, BolC3t15440H, BolC3t15510H, BolC3t15597H, BolC3t16065H, BolC3t16190H, BolC3t16199H, BolC3t16201H, BolC3t16460H, BolC3t16480H, BolC3t17414H, BolC3t17450H, BolC3t17601H, BolC3t17890H, BolC3t18036H, BolC3t18169H, BolC3t18274H, BolC3t18367H, BolC3t18454H, BolC3t18977H, BolC3t19491H, BolC3t19593H,
BolC3t19695H, BolC3t19705H, BolC3t19884H, BolC3t20140H, BolC3t20207H, BolC3t20269H, BolC3t20616H, BolC3t20644H, BolC3t20855H, BolC3t20924H, BolC3t21183H, BolC3t21196H, BolC4t21695H, BolC4t21766H, BolC4t21796H, BolC4t21888H, BolC4t21978H, BolC4t21979H, BolC4t22017H, BolC4t22051H, BolC4t22060H, BolC4t22983H, BolC4t23352H, BolC4t23450H, BolC4t23452H,
BolC4t23463H, BolC4t23837H, BolC4t24930H, BolC4t24939H, BolC4t25017H, BolC4t25107H, BolC4t25230H, BolC4t25247H, BolC4t25248H, BolC4t25250H, BolC4t25709H, BolC4t26114H, BolC4t26277H, BolC4t26782H, BolC4t26783H, BolC4t26934H, BolC4t27254H, BolC4t27561H, BolC4t27562H, BolC4t27875H, BolC4t28292H, BolC4t28383H, BolC4t28389H, BolC4t28458H, BolC4t28495H,
BolC4t28506H, BolC4t28518H, BolC4t28707H, BolC4t28732H, BolC5t28855H, BolC5t28893H, BolC5t28945H, BolC5t29185H, BolC5t29191H, BolC5t29220H, BolC5t29477H, BolC5t29478H, BolC5t29484H, BolC5t29507H, BolC5t29576H, BolC5t29607H, BolC5t29634H, BolC5t29635H, BolC5t29641H, BolC5t29788H, BolC5t29811H, BolC5t30366H, BolC5t30854H, BolC5t31136H, BolC5t31364H,
BolC5t31765H, BolC5t32029H, BolC5t32166H, BolC5t32472H, BolC5t32569H, BolC5t32872H, BolC5t32943H, BolC5t33081H, BolC5t33202H, BolC5t33280H, BolC5t33675H, BolC5t34651H, BolC5t34725H, BolC5t34772H, BolC5t34804H, BolC6t35563H, BolC6t35747H, BolC6t36253H, BolC6t36910H, BolC6t37083H, BolC6t37561H, BolC6t37562H, BolC6t37598H, BolC6t37636H, BolC6t37970H,
BolC6t38440H, BolC6t38603H, BolC6t38834H, BolC6t38879H, BolC6t39070H, BolC6t39321H, BolC6t39342H, BolC6t39350H, BolC6t39683H, BolC6t39833H, BolC6t39899H, BolC7t40537H, BolC7t40855H, BolC7t41091H, BolC7t41778H, BolC7t41848H, BolC7t41850H, BolC7t41852H, BolC7t41925H, BolC7t41928H, BolC7t42051H, BolC7t42489H, BolC7t42641H, BolC7t42986H, BolC7t42990H,
BolC7t43151H, BolC7t43538H, BolC7t43546H, BolC7t43553H, BolC7t43554H, BolC7t43989H, BolC7t44096H, BolC7t44293H, BolC7t44445H, BolC7t45018H, BolC7t45296H, BolC7t45309H, BolC7t45916H, BolC7t45917H, BolC7t46206H, BolC7t46441H, BolC7t46575H, BolC7t46599H, BolC8t47012H, BolC8t47845H, BolC8t47950H, BolC8t48177H, BolC8t48345H, BolC8t48607H, BolC8t48811H,
BolC8t48971H, BolC8t48981H, BolC8t49016H, BolC8t49200H, BolC8t49796H, BolC8t49863H, BolC8t49903H, BolC8t50156H, BolC8t50841H, BolC8t50842H, BolC8t50843H, BolC8t50938H, BolC8t51013H, BolC8t51021H, BolC8t51267H, BolC8t51282H, BolC8t51509H, BolC8t51606H, BolC8t51608H, BolC8t51611H, BolC8t51789H, BolC8t52272H, BolC8t52411H, BolC8t52413H, BolC8t52415H,
BolC8t52448H, BolC8t52480H, BolC8t52851H, BolC9t52944H, BolC9t52977H, BolC9t53045H, BolC9t53141H, BolC9t53334H, BolC9t53780H, BolC9t54017H, BolC9t54140H, BolC9t54283H, BolC9t54340H, BolC9t54492H, BolC9t54557H, BolC9t54763H, BolC9t54938H, BolC9t55163H, BolC9t55165H, BolC9t55351H, BolC9t55498H, BolC9t55738H, BolC9t55747H, BolC9t55762H, BolC9t55763H,
BolC9t56092H, BolC9t56485H, BolC9t56525H, BolC9t56526H, BolC9t56998H, BolC9t57054H, BolC9t57172H, BolC9t57383H, BolC9t57704H, BolC9t57748H, BolC9t57818H, BolC9t57835H, BolC9t59036H, BolC9t59451H, BolC9t59540H, BolC9t59551H, BolC9t59629H, BolC9t60031H

Transcription factor (5):
BolC1t05435H, BolC4t25493H, BolC5t34493H, BolC6t37304H, BolC8t50475H

Transcription factor (12):
BolC3t14679H, BolC1t00023H, BolC8t52105H, BolC4t26643H, BolC6t37824H, BolC4t24789H, BolC8t51121H, BolC3t19996H, BolC5t30008H, BolC8t49304H, BolC2t08522H, BolC7t46764H

Transcription factor (9):
BolC1t02992H, BolC2t08640H, BolC3t18235H, BolC4t25847H, BolC5t28965H, BolC5t29653H, BolC7t41589H, BolC8t46854H, BolC8t52399H

Transcription factor (4):
BolC3t19792H, BolC4t21992H, BolC4t28466H, BolC5t31470H

Transcription factor (27):
BolC1t01263H, BolC1t02756H, BolC2t05982H, BolC2t06176H, BolC2t09784H, BolC3t14382H, BolC3t15926H, BolC3t18188H, BolC3t20423H, BolC4t22858H, BolC4t22859H, BolC4t23299H, BolC4t23550H, BolC4t27441H, BolC4t27988H, BolC4t27989H, BolC5t29152H, BolC6t40442H, BolC7t40825H, BolC7t45504H, BolC8t50398H, BolC8t52619H, BolC8t52701H, BolC9t57880H, BolC9t58310H,
BolC9t58519H, BolC9t59951H

Phosphatase-type transcription factor (10):
BolC1t02838H BolC4t21712H BolC4t23119H BolC4t24593H BolC4t27793H BolC5t33654H BolC6t35372H BolC8t50286H BolC8t51294H BolC8t51422H

Transcription factor (16):
BolC2t10668H BolC6t40276H BolC3t20425H BolC8t49567H BolC1t01268H BolC5t30480H BolC7t46617H BolC6t38407H BolC2t09260H BolC6t39943H BolC7t45107H BolC7t45509H BolC4t22301H BolC3t21584H BolC2t09601H BolC8t51824H

Transcription factor (2):
BolC2t12224H, BolC3t18779H

Transcription factor (16):
BolC2t07205H, BolC6t37897H, BolC4t22376H, BolC4t28683H, BolC8t51192H, BolC5t28818H, BolC9t54736H, BolC4t25139H, BolC3t15035H, BolC3t15378H, BolC8t50731H, BolC8t48986H, BolC5t29584H, BolC4t24693H, BolC8t52899H, BolC4t22294H

BZIP transcription factor superfamily (150):
BolC9t59949H, BolC3t13350H, BolC1t04451H, BolC8t52536H, BolC9t53014H, BolC4t28344H, BolC6t38388H, BolC3t15394H, BolC3t19994H, BolC9t53146H, BolC6t37578H, BolC4t21907H, BolC4t25678H, BolC3t20852H, BolC5t33613H, BolC7t46765H, BolC1t00463H, BolC1t00373H, BolC9t55235H, BolC3t18345H, BolC8t47030H, BolC5t29209H, BolC3t12943H, BolC2t12460H, BolC9t53444H,
BolC4t22914H, BolC7t43454H, BolC5t29408H, BolC9t54270H, BolC1t00228H, BolC7t45493H, BolC9t53706H, BolC6t35573H, BolC5t29007H, BolC8t52455H, BolC1t03000H, BolC4t22890H, BolC3t18244H, BolC5t29559H, BolC8t50826H, BolC5t29887H, BolC2t11834H, BolC3t20245H, BolC7t44521H, BolC9t54251H, BolC4t25090H, BolC1t04632H, BolC3t20356H, BolC6t39972H, BolC9t58965H,
BolC4t21861H, BolC8t51735H, BolC4t21886H, BolC2t12159H, BolC9t53943H, BolC4t22834H, BolC4t25369H, BolC2t06723H, BolC7t46566H, BolC7t44550H, BolC4t28375H, BolC1t00408H, BolC7t46452H, BolC8t47756H, BolC4t27921H, BolC1t05352H, BolC3t13363H, BolC9t59672H, BolC4t21990H, BolC8t52183H, BolC3t18026H, BolC7t40942H, BolC7t40872H, BolC7t46495H, BolC8t50093H,
BolC8t50587H, BolC4t24006H, BolC4t28006H, BolC9t55681H, BolC8t50861H, BolC5t32391H, BolC2t06384H, BolC6t39305H, BolC6t37671H, BolC8t52625H, BolC9t58621H, BolC6t40207H, BolC4t25216H, BolC9t59725H, BolC3t12878H, BolC9t59513H, BolC7t43199H, BolC9t59384H, BolC3t14957H, BolC8t47771H, BolC2t06452H, BolC8t47764H, BolC4t28381H, BolC4t21824H, BolC6t37997H,
BolC3t17318H, BolC6t37549H, BolC1t03533H, BolC7t44826H, BolC1t00145H, BolC9t59733H, BolC3t15089H, BolC3t18160H, BolC3t20815H, BolC2t09285H, BolC4t28397H, BolC6t37411H, BolC3t19171H, BolC2t12060H, BolC7t43965H, BolC7t44980H, BolC2t12498H, BolC3t20410H, BolC1t01239H, BolC5t33918H, BolC7t44383H, BolC3t14678H, BolC8t49774H, BolC8t50961H, BolC1t00299H,
BolC2t08621H, BolC4t25237H, BolC2t06255H, BolC1t05250H, BolC5t34220H, BolC8t47066H, BolC4t26641H, BolC4t23426H, BolC5t30810H, BolC3t17177H, BolC2t11663H, BolC4t21881H, BolC8t51305H, BolC1t01242H, BolC5t33304H, BolC3t16830H, BolC2t11291H, BolC8t50340H, BolC9t56039H, BolC6t35280H, BolC9t55180H, BolC4t27600H, BolC3t15188H, BolC9t54206H, BolC5t31879H

Transcription factor (1):
BolC9t57684H

Transcription factor (28):
BolC3t17860H, BolC8t48531H, BolC8t51151H, BolC7t42742H, BolC4t27241H, BolC5t31944H, BolC7t41969H, BolC2t10814H, BolC6t40107H, BolC5t31759H, BolC7t45433H, BolC8t50214H, BolC9t54122H, BolC7t43780H, BolC2t10811H, BolC9t55742H, BolC5t32997H, BolC6t38319H, BolC1t01136H, BolC8t49680H, BolC2t11074H, BolC8t47770H, BolC7t43541H, BolC4t23871H, BolC5t30670H,
BolC8t47953H, BolC4t24753H, BolC8t48180H

Transcription factor (3):
BolC1t02414H, BolC7t40461H, BolC7t46079H

Transcription factor (26):
BolC3t19897H, BolC9t58389H, BolC9t59226H, BolC4t23009H, BolC5t30457H, BolC8t49421H, BolC5t30286H, BolC8t51937H, BolC1t00634H, BolC2t08850H, BolC6t38419H, BolC1t04587H, BolC4t27859H, BolC6t39933H, BolC5t31621H, BolC2t06542H, BolC2t09254H, BolC8t51833H, BolC3t21027H, BolC8t49545H, BolC2t09042H, BolC6t38720H, BolC6t39537H, BolC3t14623H, BolC5t33579H,
BolC2t07081H

Transcription factor (23):
BolC8t51047H, BolC5t29588H, BolC3t20434H, BolC3t18233H, BolC6t37783H, BolC6t40077H, BolC6t38054H, BolC4t23288H, BolC4t28534H, BolC1t01367H, BolC5t34636H, BolC5t32866H, BolC8t48113H, BolC6t36863H, BolC9t58624H, BolC3t21021H, BolC1t04169H, BolC6t36583H, BolC3t20435H, BolC3t13548H, BolC2t11844H, BolC3t15550H, BolC9t58623H

Transcription factor (19):
BolC8t50254H, BolC8t50574H, BolC7t40880H, BolC8t51718H, BolC6t39990H, BolC6t39890H, BolC8t50571H, BolC2t09300H, BolC4t26656H, BolC7t41171H, BolC7t46585H, BolC7t43077H, BolC1t00258H, BolC6t38378H, BolC1t02886H, BolC4t25382H, BolC9t59290H, BolC7t42907H, BolC5t30529H

Transcription factor (1):
BolC4t25929H

Transcription factor (5):
BolC2t12150H BolC4t24546H BolC6t38025H BolC7t44959H BolC9t59620H

Transcription factor (3):
BolC8t52552H, BolC7t43101H, BolC5t29362H

NF-Y transcription factor complex (44):
BolC5t29462H, BolC1t05005H, BolC3t14958H, BolC1t04803H, BolC2t06521H, BolC3t18551H, BolC5t31680H, BolC8t51925H, BolC8t50463H, BolC3t17424H, BolC9t55854H, BolC7t43674H, BolC8t52500H, BolC8t48878H, BolC8t49993H, BolC6t39749H, BolC3t16452H, BolC2t09084H, BolC5t29457H, BolC6t36067H, BolC4t28060H, BolC9t54129H, BolC3t15456H, BolC4t21656H, BolC5t30799H,
BolC3t21522H, BolC9t55851H, BolC9t59771H, BolC1t05678H, BolC4t22467H, BolC6t39751H, BolC7t42711H, BolC9t53847H, BolC2t10976H, BolC3t14792H, BolC3t13167H, BolC6t36755H, BolC3t17076H, BolC9t59270H, BolC5t33795H, BolC4t22992H, BolC5t33044H, BolC6t36184H, BolC3t17866H

B3 transcription factor superfamily (187):
BolC1t00717H, BolC1t00718H, BolC1t00720H, BolC1t00721H, BolC1t00723H, BolC1t00894H, BolC1t00991H, BolC1t01330H, BolC1t01501H, BolC1t01586H, BolC1t01845H, BolC1t03609H, BolC1t04471H, BolC1t04584H, BolC1t05306H, BolC1t05688H, BolC2t06864H, BolC2t07069H, BolC2t07283H, BolC2t07512H, BolC2t07513H, BolC2t07514H, BolC2t07649H, BolC2t08612H, BolC2t09589H,
BolC2t09879H, BolC2t09918H, BolC2t10382H, BolC2t11317H, BolC2t11407H, BolC2t11921H, BolC2t12013H, BolC2t12237H, BolC3t12852H, BolC3t14319H, BolC3t14388H, BolC3t14439H, BolC3t14584H, BolC3t15022H, BolC3t15059H, BolC3t15068H, BolC3t15416H, BolC3t15421H, BolC3t15577H, BolC3t15600H, BolC3t15919H, BolC3t15921H, BolC3t16725H, BolC3t16728H, BolC3t16765H,
BolC3t17132H, BolC3t17133H, BolC3t17219H, BolC3t17288H, BolC3t17707H, BolC3t18061H, BolC3t18763H, BolC3t19476H, BolC3t19581H, BolC3t19780H, BolC3t19924H, BolC3t21083H, BolC3t21090H, BolC3t21326H, BolC4t21763H, BolC4t21793H, BolC4t21794H, BolC4t22351H, BolC4t22393H, BolC4t22394H, BolC4t22395H, BolC4t22701H, BolC4t22711H, BolC4t22737H, BolC4t22854H,
BolC4t23014H, BolC4t23090H, BolC4t23116H, BolC4t23337H, BolC4t23339H, BolC4t23373H, BolC4t23547H, BolC4t23807H, BolC4t24179H, BolC4t24611H, BolC4t25983H, BolC4t26974H, BolC4t26975H, BolC4t26976H, BolC4t26977H, BolC4t26979H, BolC4t26980H, BolC4t27481H, BolC4t27574H, BolC4t27576H, BolC4t27592H, BolC4t27593H, BolC4t27609H, BolC4t27818H, BolC4t27889H,
BolC4t27991H, BolC4t28286H, BolC4t28489H, BolC4t28592H, BolC4t28737H, BolC5t28876H, BolC5t29156H, BolC5t29176H, BolC5t29203H, BolC5t29755H, BolC5t29967H, BolC5t30465H, BolC5t30541H, BolC5t31165H, BolC5t31218H, BolC5t31429H, BolC5t31655H, BolC5t31856H, BolC5t32028H, BolC5t32070H, BolC5t32130H, BolC5t32194H, BolC5t33375H, BolC5t33377H, BolC5t33569H,
BolC5t33688H, BolC5t34304H, BolC5t34364H, BolC5t34365H, BolC6t35680H, BolC6t35707H, BolC6t35708H, BolC6t35743H, BolC6t37168H, BolC6t37302H, BolC6t37969H, BolC6t38241H, BolC6t38558H, BolC6t39009H, BolC6t40199H, BolC6t40361H, BolC7t42209H, BolC7t42468H, BolC7t42898H, BolC7t43131H, BolC7t43239H, BolC7t43994H, BolC7t44100H, BolC7t44763H, BolC7t45821H,
BolC7t46214H, BolC7t46328H, BolC7t46352H, BolC7t46403H, BolC7t46487H, BolC8t47210H, BolC8t47217H, BolC8t49021H, BolC8t49552H, BolC8t49613H, BolC8t50461H, BolC8t51269H, BolC8t51482H, BolC8t51483H, BolC8t51484H, BolC8t51488H, BolC8t52205H, BolC8t52693H, BolC8t52695H, BolC9t53048H, BolC9t53235H, BolC9t53750H, BolC9t54023H, BolC9t55092H, BolC9t55333H,
BolC9t55657H, BolC9t56023H, BolC9t56077H, BolC9t56222H, BolC9t56285H, BolC9t56400H, BolC9t57576H, BolC9t58129H, BolC9t58185H, BolC9t58406H, BolC9t58734H, BolC9t59820H

GRF-GIF transcription factor complex (22):
BolC8t50429H, BolC4t22817H, BolC9t53461H, BolC4t28665H, BolC7t45833H, BolC6t37262H, BolC4t28021H, BolC7t44559H, BolC5t28862H, BolC8t52868H, BolC1t05013H, BolC7t41347H, BolC4t25575H, BolC2t11839H, BolC3t16934H, BolC7t46678H, BolC1t00144H, BolC3t14750H, BolC1t01865H, BolC5t34045H, BolC2t07943H, BolC3t15616H

Repression (55):
BolC1t00637H, BolC1t00662H, BolC1t01020H, BolC1t01024H, BolC1t02292H, BolC1t02783H, BolC1t03916H, BolC1t04718H, BolC1t04809H, BolC1t05564H, BolC2t11620H, BolC2t11909H, BolC2t12242H, BolC3t14513H, BolC3t14597H, BolC3t16256H, BolC3t16545H, BolC3t17073H, BolC3t21028H, BolC4t23252H, BolC4t27703H, BolC5t29581H, BolC5t29906H, BolC5t30123H, BolC5t31487H,
BolC5t32378H, BolC5t33701H, BolC5t35105H, BolC6t35168H, BolC6t37670H, BolC6t38082H, BolC6t38819H, BolC6t39366H, BolC7t40541H, BolC7t41787H, BolC7t42165H, BolC7t44351H, BolC7t44654H, BolC7t45922H, BolC7t45923H, BolC7t46021H, BolC7t46126H, BolC7t46129H, BolC7t46365H, BolC7t46372H, BolC8t48230H, BolC8t48622H, BolC8t48974H, BolC8t51790H, BolC8t52026H,
BolC8t52179H, BolC8t52442H, BolC9t53360H, BolC9t54408H, BolC9t59881H

Co-activator (15):
BolC4t22977H, BolC8t47035H, BolC8t51912H, BolC7t45206H, BolC3t18276H, BolC8t52658H, BolC5t30318H, BolC2t09111H, BolC7t44147H, BolC3t18583H, BolC3t13046H, BolC9t53841H, BolC5t29226H, BolC2t10796H, BolC8t49454H

Co-activator (4):
BolC2t06339H, BolC3t15839H, BolC9t53028H, BolC9t59566H

Co-regulator (7):
BolC3t15224H, BolC4t22058H, BolC4t24916H, BolC6t35685H, BolC6t37757H, BolC8t51033H, BolC8t51034H

NIN-like transcription factor superfamily (27):
BolC1t00324H, BolC1t00354H, BolC1t01849H, BolC2t08021H, BolC2t09223H, BolC3t15250H, BolC3t18078H, BolC3t20781H, BolC4t22084H, BolC4t28550H, BolC5t30627H, BolC6t37791H, BolC6t39896H, BolC6t40079H, BolC7t41050H, BolC7t42831H, BolC7t42997H, BolC7t45825H, BolC7t46531H, BolC7t46790H, BolC8t49517H, BolC8t49656H, BolC9t54021H, BolC9t54664H, BolC9t57150H,
BolC9t58932H, BolC9t59753H

AP2/ERF transcription factor superfamily (275):
BolC1t00081H, BolC1t00143H, BolC1t00184H, BolC1t00186H, BolC1t00424H, BolC1t00608H, BolC1t01079H, BolC1t01080H, BolC1t01824H, BolC1t02387H, BolC1t02404H, BolC1t02528H, BolC1t04025H, BolC1t04027H, BolC1t04297H, BolC1t04336H, BolC1t04723H, BolC1t04894H, BolC1t04987H, BolC1t05339H, BolC2t06200H, BolC2t06267H, BolC2t06284H, BolC2t06410H, BolC2t06475H,
BolC2t06548H, BolC2t06594H, BolC2t06815H, BolC2t06895H, BolC2t06904H, BolC2t06981H, BolC2t07123H, BolC2t07284H, BolC2t07990H, BolC2t08138H, BolC2t08581H, BolC2t08612H, BolC2t08907H, BolC2t08943H, BolC2t08945H, BolC2t09061H, BolC2t09464H, BolC2t09547H, BolC2t10520H, BolC2t10891H, BolC2t10936H, BolC2t11317H, BolC2t12034H, BolC2t12202H, BolC2t12226H,
BolC2t12421H, BolC2t12450H, BolC3t12814H, BolC3t12901H, BolC3t13043H, BolC3t13226H, BolC3t13515H, BolC3t13521H, BolC3t13590H, BolC3t13677H, BolC3t14185H, BolC3t14263H, BolC3t14346H, BolC3t14461H, BolC3t14695H, BolC3t14756H, BolC3t15067H, BolC3t15163H, BolC3t15326H, BolC3t15396H, BolC3t15492H, BolC3t15848H, BolC3t16724H, BolC3t16948H, BolC3t17033H,
BolC3t17122H, BolC3t17391H, BolC3t18307H, BolC3t18361H, BolC3t18401H, BolC3t18776H, BolC3t19581H, BolC3t19628H, BolC3t19757H, BolC3t19761H, BolC3t20092H, BolC3t20159H, BolC3t20871H, BolC3t20997H, BolC3t21326H, BolC3t21433H, BolC3t21501H, BolC4t21821H, BolC4t21928H, BolC4t22213H, BolC4t22222H, BolC4t22341H, BolC4t22811H, BolC4t22878H, BolC4t23118H,
BolC4t23454H, BolC4t23771H, BolC4t25035H, BolC4t25807H, BolC4t26716H, BolC4t26833H, BolC4t27066H, BolC4t27097H, BolC4t27563H, BolC4t27794H, BolC4t27943H, BolC4t28028H, BolC4t28320H, BolC4t28631H, BolC4t28637H, BolC4t28768H, BolC5t28856H, BolC5t28993H, BolC5t29037H, BolC5t29217H, BolC5t29755H, BolC5t29777H, BolC5t29806H, BolC5t30087H, BolC5t30157H,
BolC5t30464H, BolC5t30829H, BolC5t30886H, BolC5t31218H, BolC5t31229H, BolC5t31415H, BolC5t31441H, BolC5t31450H, BolC5t32028H, BolC5t32070H, BolC5t32408H, BolC5t32527H, BolC5t33052H, BolC5t33124H, BolC5t33712H, BolC5t33774H, BolC5t33888H, BolC5t33993H, BolC5t34368H, BolC6t35680H, BolC6t35702H, BolC6t35707H, BolC6t35708H, BolC6t35743H, BolC6t35751H,
BolC6t35973H, BolC6t36371H, BolC6t36632H, BolC6t36723H, BolC6t37393H, BolC6t37435H, BolC6t37618H, BolC6t37840H, BolC6t37850H, BolC6t37932H, BolC6t38233H, BolC6t38275H, BolC6t38382H, BolC6t38599H, BolC6t38679H, BolC6t38700H, BolC6t38858H, BolC6t39286H, BolC6t39612H, BolC6t39616H, BolC6t39717H, BolC6t39988H, BolC6t40156H, BolC6t40226H, BolC6t40369H,
BolC7t41923H, BolC7t41924H, BolC7t42203H, BolC7t42204H, BolC7t42227H, BolC7t42334H, BolC7t42610H, BolC7t42619H, BolC7t42694H, BolC7t42974H, BolC7t42977H, BolC7t42994H, BolC7t43635H, BolC7t43641H, BolC7t43994H, BolC7t44025H, BolC7t44741H, BolC7t44773H, BolC7t44795H, BolC7t45052H, BolC7t45053H, BolC7t45347H, BolC7t45805H, BolC7t45920H, BolC7t45995H,
BolC7t45997H, BolC7t45998H, BolC7t46061H, BolC7t46075H, BolC7t46380H, BolC7t46488H, BolC7t46642H, BolC7t46645H, BolC7t46679H, BolC7t46707H, BolC8t47512H, BolC8t47724H, BolC8t47725H, BolC8t47885H, BolC8t48488H, BolC8t48489H, BolC8t48611H, BolC8t48615H, BolC8t48672H, BolC8t48729H, BolC8t48739H, BolC8t49182H, BolC8t49185H, BolC8t49339H, BolC8t49551H,
BolC8t49809H, BolC8t50152H, BolC8t50561H, BolC8t50628H, BolC8t50919H, BolC8t51139H, BolC8t51231H, BolC8t51758H, BolC8t51832H, BolC8t52050H, BolC8t52205H, BolC8t52232H, BolC8t52245H, BolC8t52266H, BolC8t52661H, BolC8t52757H, BolC8t52875H, BolC8t52923H, BolC9t52937H, BolC9t53590H, BolC9t53605H, BolC9t53611H, BolC9t53739H, BolC9t53913H, BolC9t54013H,
BolC9t54501H, BolC9t54622H, BolC9t54682H, BolC9t54800H, BolC9t55492H, BolC9t55823H, BolC9t55824H, BolC9t56686H, BolC9t56886H, BolC9t57030H, BolC9t57031H, BolC9t57181H, BolC9t58128H, BolC9t58335H, BolC9t58502H, BolC9t58659H, BolC9t58811H, BolC9t59155H, BolC9t59214H, BolC9t59351H, BolC9t59392H, BolC9t59456H, BolC9t59691H, BolC9t59712H, BolC9t59891H

AHL transcription factor superfamily (54):
BolC1t00341H, BolC1t01125H, BolC1t01141H, BolC1t01658H, BolC1t01668H, BolC1t02012H, BolC1t05741H, BolC2t08166H, BolC2t09399H, BolC2t10153H, BolC2t11843H, BolC2t12265H, BolC3t14283H, BolC3t14581H, BolC3t14672H, BolC3t15216H, BolC3t15640H, BolC3t18719H, BolC4t22043H, BolC4t22263H, BolC4t22935H, BolC4t24689H, BolC4t25119H, BolC4t25702H, BolC4t26424H,
BolC4t27787H, BolC4t27909H, BolC4t28498H, BolC4t28661H, BolC4t28687H, BolC5t29988H, BolC5t30655H, BolC5t34923H, BolC6t37474H, BolC6t37908H, BolC6t38326H, BolC6t40099H, BolC7t42804H, BolC7t44566H, BolC7t45425H, BolC7t45438H, BolC7t45706H, BolC7t45714H, BolC7t45905H, BolC8t48533H, BolC8t49677H, BolC8t50712H, BolC8t51202H, BolC9t52952H, BolC9t53760H,
BolC9t54545H, BolC9t54774H, BolC9t55736H, BolC9t56975H

Transcription factor (17):
BolC1t01016H, BolC1t02766H, BolC1t04111H, BolC1t04780H, BolC2t11998H, BolC3t14513H, BolC3t14535H, BolC3t16408H, BolC3t17538H, BolC3t17540H, BolC5t32774H, BolC5t32775H, BolC7t40539H, BolC7t44744H, BolC7t46135H, BolC8t48779H, BolC9t53591H

MapMan bin: RNA biosynthesis > transcriptional regulation
Identifier: 15.5
Parent bin: RNA biosynthesis
Child terms with annotated genes: RNA biosynthesis > transcriptional regulation > C2C2 transcription factor superfamily (187); RNA biosynthesis > transcriptional regulation > transcription factor (E2F) (11); RNA biosynthesis > transcriptional regulation > transcription factor (EIL) (12); RNA biosynthesis > transcriptional regulation > transcription factor (GRAS) (52); RNA biosynthesis > transcriptional regulation > transcription factor (HSF) (55); RNA biosynthesis > transcriptional regulation > transcription factor (MADS/AGL) (175); RNA biosynthesis > transcriptional regulation > transcription factor (C2H2-ZF) (194); RNA biosynthesis > transcriptional regulation > transcription factor (C3H-ZF) (76); RNA biosynthesis > transcriptional regulation > transcription factor (NAC) (211); RNA biosynthesis > transcriptional regulation > transcription factor (SBP) (31); RNA biosynthesis > transcriptional regulation > transcription factor (TCP) (39); RNA biosynthesis > transcriptional regulation > MYB  transcription factor superfamily (403); RNA biosynthesis > transcriptional regulation > transcription factor (Trihelix) (44); RNA biosynthesis > transcriptional regulation > transcription factor (TUB) (16); RNA biosynthesis > transcriptional regulation > WRKY transcription factor activity (160); RNA biosynthesis > transcriptional regulation > transcription factor (ARR-B) (18); RNA biosynthesis > transcriptional regulation > transcription factor (AS2/LOB) (74); RNA biosynthesis > transcriptional regulation > transcription factor (ARID) (9); RNA biosynthesis > transcriptional regulation > transcription factor (CAMTA) (10); RNA biosynthesis > transcriptional regulation > transcription factor (ELF3) (6); RNA biosynthesis > transcriptional regulation > transcription factor (GeBP) (21); RNA biosynthesis > transcriptional regulation > transcription factor (PHD) (10); RNA biosynthesis > transcriptional regulation > Homeobox  transcription factor superfamily (212); RNA biosynthesis > transcriptional regulation > transcription factor (bHLH) (318); RNA biosynthesis > transcriptional regulation > transcription factor (S1Fa) (5); RNA biosynthesis > transcriptional regulation > transcription factor (BBR/BPC) (12); RNA biosynthesis > transcriptional regulation > transcription factor (BSD) (9); RNA biosynthesis > transcriptional regulation > transcription factor (VOZ) (4); RNA biosynthesis > transcriptional regulation > transcription factor (OFP) (27); RNA biosynthesis > transcriptional regulation > phosphatase-type transcription factor (DBP) (10); RNA biosynthesis > transcriptional regulation > transcription factor (BZR) (16); RNA biosynthesis > transcriptional regulation > transcription factor (LFY) (2); RNA biosynthesis > transcriptional regulation > transcription factor (LIM) (16); RNA biosynthesis > transcriptional regulation > bZIP  transcription factor superfamily (150); RNA biosynthesis > transcriptional regulation > transcription factor (HRT) (1); RNA biosynthesis > transcriptional regulation > transcription factor (PLATZ) (28); RNA biosynthesis > transcriptional regulation > transcription factor (ULT) (3); RNA biosynthesis > transcriptional regulation > transcription factor (TIFY) (26); RNA biosynthesis > transcriptional regulation > transcription factor (FRS/FRF) (23); RNA biosynthesis > transcriptional regulation > transcription factor (SRS) (19); RNA biosynthesis > transcriptional regulation > transcription factor (SAP) (1); RNA biosynthesis > transcriptional regulation > transcription factor (HUA2) (5); RNA biosynthesis > transcriptional regulation > transcription factor (DPB3) (3); RNA biosynthesis > transcriptional regulation > NF-Y transcription factor complex (44); RNA biosynthesis > transcriptional regulation > B3  transcription factor superfamily (187); RNA biosynthesis > transcriptional regulation > GRF-GIF transcription factor complex (22); RNA biosynthesis > transcriptional regulation > transcriptional repression (55); RNA biosynthesis > transcriptional regulation > transcriptional co-activator (BET/GTE) (15); RNA biosynthesis > transcriptional regulation > transcriptional co-activator (P15) (4); RNA biosynthesis > transcriptional regulation > transcriptional co-regulator (Pirin) (7); RNA biosynthesis > transcriptional regulation > NIN-like  transcription factor superfamily (27); RNA biosynthesis > transcriptional regulation > AP2/ERF  transcription factor superfamily (275); RNA biosynthesis > transcriptional regulation > AHL transcription factor superfamily (54); RNA biosynthesis > transcriptional regulation > transcription factor (TCX/CPP) (17)
